Guanine degradation in Amphiprion ocellaris

Class: Purine metabolism. Proteins placed by automatic annotation (unreviewed entries).

Sub-pathway: xanthine from guanine
Step 1 of 1: guanine deaminase (EC 3.5.4.3). Genes: GDA (A0A3Q1BB31)
  guanine + H2O + H(+) = xanthine + NH4(+) [RHEA:14665]
